293424.6 (emmamglass/bacterialvaginosis_interactions): Amino sugar and nucleotide sugar metabolism
Organism: uncultured Gardnerella sp.
11 reactions and 8 genes.
The model file names no subsystems; reactions are grouped by the subsystem or pathway that their identifiers have in BiGG, VMH, KEGG or MetaCyc, so a group may be only a fragment of its pathway.
Identifiers like dao:Desac_2864 are KEGG genes, often of other species, which seem to stand in for this genome's matching genes.

reaction | equation | compartment | EC | gene rule | PMID
Udp-4-Deoxy-4-Formamido-L-Arabinose:Undecaprenyl-Phosphate 4-Deoxy-4-Formamido-L-Arabinosyltransferase | UDP-L-Ara4FN + H+ + Undecaprenylphosphate ⇌ Undecaprenyl phosphate alpha-L-Ara4FN + UDP | cytosol | 2.4.2.-, 2.7.8.30 | dao:Desac_2864 | -
UDP-N-acetylmuramate:NADP+ oxidoreductase | NADP + UDP-MurNAc ⇌ NADPH + H+ + UDP-N-acetylglucosamine enolpyruvate | cytosol | 1.1.1.158, 1.3.1.98 | gva:HMPREF0424_0240 | -
UDP-N-acetylmuramate:NADP+ oxidoreductase | UDP-MurNAc + NAD ⇌ NADH + H+ + UDP-N-acetylglucosamine enolpyruvate | cytosol | 1.1.1.158, 1.3.1.98 | gva:HMPREF0424_0240 | -
N-Acetyl-D-glucosamine-6-phosphate amidohydrolase | N-Acetyl-D-glucosamine 6-phosphate + H2O ⇌ Acetate + D-Glucosamine phosphate | cytosol | 3.5.1.25 | gvg:HMPREF0421_20182 | -
D-Glucosamine-6-Phosphate Aminohydrolase (Ketol Isomerizing) | D-Glucosamine phosphate + H2O ⇌ 6-O-phosphonato-beta-D-fructofuranose + NH3 | cytosol | 3.5.99.6 | gvh:HMPREF9231_0060 | -
Phosphoglucosamine Mutase | D-Glucosamine phosphate ⇌ D-Glucosamine1-phosphate | cytosol | 5.4.2.10 | gva:HMPREF0424_1148 | -
Glucosamine-1-Phosphate N-Acetyltransferase | Acetyl-CoA + D-Glucosamine1-phosphate → CoA + H+ + N-Acetyl-D-glucosamine1-phosphate | cytosol | 2.3.1.157 | gvh:HMPREF9231_0599 | -
Udp-N-Acetylglucosamine Diphosphorylase | N-Acetyl-D-glucosamine1-phosphate + UTP ⇌ PPi + UDP-N-acetylglucosamine | cytosol | 2.7.7.23 | gvh:HMPREF9231_0599 | -
Phosphoenolpyruvate:Udp-N-Acetyl-D-Glucosamine 1-Carboxyvinyl-Transferase | UDP-N-acetylglucosamine + Phosphoenolpyruvate → UDP-N-acetylglucosamine enolpyruvate + Phosphate | cytosol | 2.5.1.7 | gva:HMPREF0424_0206 | -
UDP-N-acetyl-D-glucosamine 2-epimerase | UDP-N-acetylglucosamine ⇌ UDP-N-acetyl-D-mannosamine | cytosol | 5.1.3.14 | - | -
chitobiose N-acetylglucosaminohydrolase | Chitobiose + H2O ⇌ 2 N-Acetyl-beta-D-glucosamine | cytosol | 3.2.1.52 | rim:ROI_35740 | -